# Nicotinate and nicotinamide metabolism - Schaalia meyeri
KEGG pathway amy00760
Organism: Schaalia meyeri (Prokaryotes > Bacteria > Actinomycetota > Schaalia)
Projected from a reference pathway through KEGG orthologs, so not all of it need apply to this organism.
Class: Metabolism > Metabolism of cofactors and vitamins

Reactions:
Nicotinate D-ribonucleotide <=> Deamino-NAD+. ATP + Nicotinate D-ribonucleotide <=> Diphosphate + Deamino-NAD+ (R03005, EC 2.7.7.18). Catalysed by nicotinate-nucleotide adenylyltransferase: ADJ76_02315.
Deamino-NAD+ => NAD+. ATP + Deamino-NAD+ + L-Glutamine + H2O <=> AMP + Diphosphate + NAD+ + L-Glutamate (R00257, EC 6.3.5.1). Catalysed by NAD+ synthase (glutamine-hydrolysing): nadE (ADJ76_00770).
Nicotinate D-ribonucleotide <=> Nicotinate. Nicotinate D-ribonucleotide + Diphosphate + ADP + Orthophosphate <=> Nicotinate + 5-Phospho-alpha-D-ribose 1-diphosphate + ATP + H2O + H+ (R01724, EC 6.3.4.21). Catalysed by nicotinate phosphoribosyltransferase: ADJ76_01560.
Nicotinate D-ribonucleotide => Nicotinate D-ribonucleoside. Nicotinate D-ribonucleotide + H2O <=> Nicotinate D-ribonucleoside + Orthophosphate (R03346, EC 3.1.3.5). Catalysed by 5'-nucleotidase: ADJ76_00680, ADJ76_07465; 5'-nucleotidase: ADJ76_00040.
Nicotinate D-ribonucleoside <=> Nicotinate. Nicotinate D-ribonucleoside + Orthophosphate <=> Nicotinate + alpha-D-Ribose 1-phosphate + H+ (R02295, EC 2.4.2.1). Catalysed by purine-nucleoside phosphorylase: ADJ76_04585; purine-nucleoside phosphorylase: ADJ76_00720.
Deamino-NAD+ => Nicotinate D-ribonucleotide. Deamino-NAD+ + H2O <=> AMP + Nicotinate D-ribonucleotide (R03004, EC 3.6.1.22). Catalysed by NAD+ diphosphatase: ADJ76_01605.
Nicotinamide => Nicotinate. Nicotinamide + H2O <=> Nicotinate + Ammonia (R01268, EC 3.5.1.19). Catalysed by nicotinamidase/pyrazinamidase: ADJ76_05830.
NAD+ => Nicotinamide D-ribonucleotide. NAD+ + H2O <=> AMP + Nicotinamide D-ribonucleotide (R00103, EC 3.6.1.22). Catalysed by NAD+ diphosphatase: ADJ76_01605.
Nicotinamide D-ribonucleotide <=> NAD+. ATP + Nicotinamide D-ribonucleotide <=> Diphosphate + NAD+ (R00137, EC 2.7.7.18). Catalysed by nicotinate-nucleotide adenylyltransferase: ADJ76_02315.
NAD+ => NADP+. ATP + NAD+ <=> ADP + NADP+ (R00104, EC 2.7.1.23). Catalysed by NAD+ kinase: ADJ76_03500.
NAD+ => Nicotinamide. NAD+ + Histone N6-acetyl-L-lysine + H2O <=> Nicotinamide + Histone-L-lysine + O-Acetyl-ADP-ribose + H+ (R10633, EC 2.3.1.286). Catalysed by NAD-dependent protein deacetylase/lipoamidase: ADJ76_00790.
NAD+ => Nicotinamide. NAD+ + Protein N6-acetyl-L-lysine + H2O <=> Nicotinamide + Protein lysine + O-Acetyl-ADP-ribose + H+ (R10634, EC 2.3.1.286). Catalysed by NAD-dependent protein deacetylase/lipoamidase: ADJ76_00790.
Nicotinamide D-ribonucleotide => Nicotinate D-ribonucleotide. Nicotinamide D-ribonucleotide + H2O <=> Nicotinate D-ribonucleotide + Ammonia (R02322, EC 3.5.1.42). Catalysed by nicotinamide-nucleotide amidase: ADJ76_01960.
Nicotinamide D-ribonucleotide => Nicotinamide-beta-riboside. Nicotinamide D-ribonucleotide + H2O <=> Nicotinamide-beta-riboside + Orthophosphate (R02323, EC 3.1.3.5). Catalysed by 5'-nucleotidase: ADJ76_00680, ADJ76_07465; 5'-nucleotidase: ADJ76_00040.
Nicotinamide-beta-riboside <=> Nicotinamide. Nicotinamide-beta-riboside + Orthophosphate <=> Nicotinamide + alpha-D-Ribose 1-phosphate (R02294, EC 2.4.2.1). Catalysed by purine-nucleoside phosphorylase: ADJ76_04585; purine-nucleoside phosphorylase: ADJ76_00720.
